A KEGG organism pathway
Organism: Paramagnetospirillum magneticum (Prokaryotes > Bacteria > Alphaproteobacteria > Paramagnetospirillum)
Projected from a reference pathway through KEGG orthologs, so not all of it need apply to this organism.

## Genes
amb4170: Predicted EndoIII-related endonuclease [K10773; EC 3.2.2.-, 4.2.99.18]
amb3984: A/G-specific DNA glycosylase [K03575; EC 3.2.2.31]
amb0632: Formamidopyrimidine-DNA glycosylase [K10563; EC 3.2.2.23, 4.2.99.18]
amb2574: 3-methyladenine DNA glycosylase [K01246; EC 3.2.2.20]
amb2250: Uracil-DNA glycosylase [K21929; EC 3.2.2.27]
amb4438: Uracil-DNA glycosylase [K21929; EC 3.2.2.27]
amb0018: Exonuclease III [K01142; EC 3.1.11.2]
amb2533: Exonuclease III [K01142; EC 3.1.11.2]
amb4211: DNA polymerase I [K02335; EC 2.7.7.7]
amb3730: Single-stranded DNA-specific exonuclease [K07462; EC 3.1.-.-]
amb3858: NAD-dependent DNA ligase [K01972; EC 6.5.1.2]

The pathway described above: Base excision repair - Paramagnetospirillum magneticum
KEGG pathway mag03410
Class: Genetic Information Processing > Replication and repair
